Vancomycin resistance - Shewanella aegiceratis
KEGG pathway saeg01502
Organism: Shewanella aegiceratis (Prokaryotes > Bacteria > other Gammaproteobacteria > Shewanella)
Genes are placed on KEGG's reference pathway by orthology. The organism may not use every step.
Class: Human Diseases > Drug resistance: antimicrobial

Vancomycin (VCM) is a glycopeptide antibiotic agent that inhibits the synthesis of peptidolgycan in the production of bacterial cell walls. It is active in most Gram-positive bacteria and acts by binding to the D-Ala-D-Ala C-terminus of pentapeptide, thus blocking the addition of subunits to the peptidoglycan backbone. The resistance to VCM was first described among enterococci in the late 1980s in Europe. Subsequently, vancomycin-resistant enteococci (VRE) have been observed in many countries. The genes encoding resistance are carried on plasmids that can tranfer themselves from cell to cell and on tranponsons that can jump from plamids to the chromosome. Up to now, at least six resistance operon types are characterized, namely VanA, VanB, VanC, VanD, VanE and VanG. The VanA and VanB operons are detected on plasmids or in the chromosome, whereas the rest are found in the chromosome. In addition, Streptomyces, which is non-pathogenic, non-glycopeptide-producing actinomycete, also shows high-level resistance to VCM. In Streptomyces, novel genes (vanK and vanJ) are characterized with no counterparts found in the resistance clusters of pathogenic bacteria. The expression of vancomycin resistance pathway is induced by the VanS-VanR two component system, and D-Ala-D-Lac or D-Ala-D-Ser dipsipeptides are formed in place of D-Ala-D-Ala dipeptide. Thus, VCM cannot bind to pentadepsipeptide[D-Lac] or pentadepsipeptide[D-Ser]. The D-Ala-D-Lac variation shows high levels of resistance to VCM, especially in VanA type, wheras the D-Ala-D-Ser variation shows low levels of resistance. The modified pepidoglycan can interact with cross-linking enzymes (PBPs), thus cell wall is successfully formed.

[Genes]
- K0H80_10875: D-alanine--D-alanine ligase [K01921; EC 6.3.2.4]
- alr (K0H80_16710): alanine racemase [K01775; EC 5.1.1.1]
- murF (K0H80_17690): UDP-N-acetylmuramoyl-tripeptide--D-alanyl-D-alanine ligase [K01929; EC 6.3.2.10]
- mraY (K0H80_17685): phospho-N-acetylmuramoyl-pentapeptide-transferase [K01000; EC 2.7.8.13]
- murG (K0H80_17670): undecaprenyldiphospho-muramoylpentapeptide beta-N-acetylglucosaminyltransferase [K02563; EC 2.4.1.227]
